KBase model GCF_000993805.1: Glyoxylate and dicarboxylate metabolism
Organism: Infirmifilum uzonense
5 reactions and 7 genes.
The model file names no subsystems; reactions are grouped by the subsystem or pathway that their identifiers have in BiGG, VMH, KEGG or MetaCyc, so a group may be only a fragment of its pathway.

reaction | equation | compartment | EC | gene rule | PMID
Glycolate:NADP+ oxidoreductase | NADP + Glycolate <-> NADPH + Glyoxalate + H+ | cytosol | 1.1.1.26, 1.1.1.79 | gyaR | -
Glycolate:NAD+ oxidoreductase | NAD + Glycolate <-> NADH + Glyoxalate + H+ | cytosol | 1.1.1.26, 1.1.1.29, 1.1.99.14 | gyaR | -
hydroxypyruvate aldose-ketose-isomerase | Hydroxypyruvate <-> Tartronate semialdehyde | cytosol | 5.3.1.22 | MA03_RS05430 | -
glyoxylate carboxy-lyase (dimerizing; tartronate-semialdehyde-forming) | CO2 + Tartronate semialdehyde -> 2 Glyoxalate + H+ | cytosol | 4.1.1.47 | - | -
Formate:NAD+ oxidoreductase | NAD + Formate -> NADH + CO2 | cytosol | 1.17.1.9, 1.2.1.2 | MA03_RS01660 or MA03_RS01655 or (MA03_RS03940 and MA03_RS02040) or MA03_RS03020 | -